Target: MCCC2
Organism: Homo sapiens
Evidence: text mining, prediction, high-throughput screens or automatic expansion of pathway diagrams; not curated as such by hand
Identifier: Q9HCC0
Protein name: Methylcrotonoyl-CoA carboxylase beta chain, mitochondrial

Text-mined or predicted regulation:
Transcription factors without a cited paper, each regulates transcription of MCCC2: CTCF, E2F4, EGR1, ESR1, ETS1, FOS, MITF, STAT1 [PAZAR, DoRothEA confidence D]; HINFP, ZBTB33, ZNF217 [ReMap, DoRothEA confidence D]; MYC [RegNetwork, TRED, DoRothEA confidence D]